One subsystem of EMBL GEMs Corynebacterium glyciniphilum AJ 3170, a genome-scale metabolic model of Corynebacterium glyciniphilum AJ 3170: 98 reactions and 70 genes.
The model file names no subsystems; reactions are grouped by the subsystem or pathway that their identifiers have in BiGG, VMH, KEGG or MetaCyc, so a group may be only a fragment of its pathway.

1. 2 Phosphoglycolate transport inout via proton symport
   H+ [extracellular space] + 2-Phosphoglycolate [extracellular space] <-> 2-Phosphoglycolate [cytosol] + H+ [cytosol]

2. 4 aminobenzoate extracellular to cytosol
   4-Aminobenzoate [extracellular space] <-> 4-Aminobenzoate [cytosol]

3. L-arabinose transport via proton symport
   L-Arabinose [extracellular space] + H+ [extracellular space] <-> L-Arabinose [cytosol] + H+ [cytosol]
   Genes: WP_038551075.1

4. L aspartate reversible transport via proton symport
   L-Aspartate [extracellular space] + H+ [extracellular space] <-> L-Aspartate [cytosol] + H+ [cytosol]
   Genes: WP_038545336.1

5. Beta Alanine transport in via proton symport
   Beta-Alanine [extracellular space] + H+ [extracellular space] -> Beta-Alanine [cytosol] + H+ [cytosol]
   Genes: WP_038547621.1

6. Butanesulfonate transport via ABC system
   ATP [cytosol] + H2O [cytosol] + Butanesulfonate [extracellular space] -> ADP [cytosol] + H+ [cytosol] + Phosphate [cytosol] + Butanesulfonate [cytosol]

7. Cadmium transport out via ABC system, EC 3.6.3.46
   ATP [cytosol] + Cadmium [cytosol] + H2O [cytosol] -> ADP [cytosol] + H+ [cytosol] + Phosphate [cytosol] + Cadmium [extracellular space]
   Genes: WP_081803710.1

8. Cadminum transport out via antiport
   Cadmium [cytosol] + H+ [extracellular space] + Potassium [extracellular space] -> H+ [cytosol] + Potassium [cytosol] + Cadmium [extracellular space]
   Genes: WP_052539819.1

9. Citrate transport in via Mg complex
   Citrate [extracellular space] + H+ [extracellular space] + Magnesium [extracellular space] -> Citrate [cytosol] + H+ [cytosol] + Magnesium [cytosol]
   Genes: WP_038549266.1

10. Citrate transport in via Mn complex
   Citrate [extracellular space] + H+ [extracellular space] + Mn2+ [extracellular space] -> Citrate [cytosol] + H+ [cytosol] + Mn2+ [cytosol]
   Genes: WP_038549266.1

11. Citrate transport in via Ni complex
   Citrate [extracellular space] + H+ [extracellular space] + Nickel [extracellular space] -> Citrate [cytosol] + H+ [cytosol] + Nickel [cytosol]
   Genes: WP_038549266.1

12. Chloride transport via proton antiport (2:1) (periplasm)
   H+ [cytosol] + 2 Chloride [extracellular space] <-> 2 Chloride [cytosol] + H+ [extracellular space]

13. Cytidine transport in via proton symport
   Cytidine [extracellular space] + H+ [extracellular space] -> Cytidine [cytosol] + H+ [cytosol]

14. Diacetyl transport out via proton antiport
   H+ [extracellular space] + Diacetyl [cytosol] -> H+ [cytosol] + Diacetyl [extracellular space]

15. D-alanine transport via proton symport
   D-Alanine [extracellular space] + H+ [extracellular space] <-> D-Alanine [cytosol] + H+ [cytosol]
   Genes: WP_038548011.1 or WP_038549892.1 or WP_052539517.1

16. Dodecanoate transport via proton symport
   Dodecanoate (n-C12:0) [periplasm] + H+ [periplasm] -> Dodecanoate (n-C12:0) [cytosol] + H+ [cytosol]

17. Dipeptide transport via ABC system  cgly
   ATP [cytosol] + H2O [cytosol] + Cys-Gly [extracellular space] -> ADP [cytosol] + Cys-Gly [cytosol] + H+ [cytosol] + Phosphate [cytosol]

18. D-serine transport via proton symport
   H+ [extracellular space] + D-Serine [extracellular space] <-> H+ [cytosol] + D-Serine [cytosol]
   Genes: WP_038549892.1

19. Ethanesulfonate transport via ABC system
   ATP [cytosol] + H2O [cytosol] + Ethanesulfonate [extracellular space] -> ADP [cytosol] + H+ [cytosol] + Phosphate [cytosol] + Ethanesulfonate [cytosol]

20. Iron (II) transport via ABC system
   ATP [cytosol] + H2O [cytosol] + Fe2+ [extracellular space] -> ADP [cytosol] + Fe2+ [cytosol] + H+ [cytosol] + Phosphate [cytosol]
   Genes: WP_038550082.1 and WP_052540209.1

21. Iron (III) transport via ABC system, EC 3.6.3.30
   ATP [cytosol] + H2O [cytosol] + Fe3+ [extracellular space] -> ADP [cytosol] + Fe3+ [cytosol] + H+ [cytosol] + Phosphate [cytosol]
   Genes: WP_038550082.1 and WP_052540209.1

22. Folate transport via proton simport
   H+ [extracellular space] + Folate [extracellular space] <-> H+ [cytosol] + Folate [cytosol]

23. D-fructose transport via PEP:Pyr PTS
   Phosphoenolpyruvate [cytosol] + D-Fructose [extracellular space] -> D-Fructose 1-phosphate [cytosol] + Pyruvate [cytosol]
   Genes: WP_052539683.1

24. Fumarate reversible transport via symport
   Fumarate [extracellular space] + H+ [extracellular space] <-> Fumarate [cytosol] + H+ [cytosol]
   Genes: WP_038550055.1 or WP_081803817.1

25. D galactose transport in via proton symport
   D-Galactose [extracellular space] + H+ [extracellular space] -> D-Galactose [cytosol] + H+ [cytosol]
   Genes: WP_038551075.1 or WP_038553483.1

26. D-glucose transport via ABC system, EC 3.6.3.17
   ATP [cytosol] + H2O [cytosol] + D-Glucose [extracellular space] -> ADP [cytosol] + D-Glucose [cytosol] + H+ [cytosol] + Phosphate [cytosol]
   Genes: WP_038549374.1 and WP_038551337.1 and WP_052539665.1

27. D-gluconate transport via proton symport, reversible
   D-Gluconate [extracellular space] + H+ [extracellular space] <-> D-Gluconate [cytosol] + H+ [cytosol]
   Genes: WP_038549281.1

28. D-glucuronate transport via proton symport, reversible
   D-Glucuronate [extracellular space] + H+ [extracellular space] <-> D-Glucuronate [cytosol] + H+ [cytosol]

29. L-glutamine transport via ABC system, EC 3.6.3.21
   ATP [cytosol] + H2O [cytosol] + L-Glutamine [extracellular space] -> ADP [cytosol] + L-Glutamine [cytosol] + H+ [cytosol] + Phosphate [cytosol]
   Genes: WP_038548281.1 and WP_038548283.1 and WP_038548288.1 and WP_081804076.1

30. L-glutamate transport via ABC system, EC 3.6.3.21
   ATP [cytosol] + H2O [cytosol] + L-Glutamate [extracellular space] -> ADP [cytosol] + L-Glutamate [cytosol] + H+ [cytosol] + Phosphate [cytosol]
   Genes: WP_038550859.1 and WP_081803863.1

31. L glutamate transport via proton symport  reversible
   L-Glutamate [extracellular space] + H+ [extracellular space] <-> L-Glutamate [cytosol] + H+ [cytosol]
   Genes: WP_038545336.1 or WP_038550779.1

32. Glucan transport via ATP transporter
   ATP [cytosol] + H2O [cytosol] + Beta-1,3/1,4-glucan (Barley, n=6, Glc beta1->3,4 Glc) [extracellular space] -> ADP [cytosol] + H+ [cytosol] + Phosphate [cytosol] + Beta-1,3/1,4-glucan (Barley, n=6, Glc beta1->3,4 Glc) [cytosol]

33. Glucan transport via ATP transporter
   ATP [cytosol] + H2O [cytosol] + Beta-1,3/1,4-glucan (Barley, n=4, Glc beta1->3,4 Glc) [extracellular space] -> ADP [cytosol] + H+ [cytosol] + Phosphate [cytosol] + Beta-1,3/1,4-glucan (Barley, n=4, Glc beta1->3,4 Glc) [cytosol]

34. Na+/glutamate symport
   L-Glutamate [extracellular space] + Sodium [extracellular space] -> L-Glutamate [cytosol] + Sodium [cytosol]
   Genes: WP_038545336.1

35. Glycine betaine transport via ABC system
   ATP [cytosol] + H2O [cytosol] + Glycine betaine [extracellular space] -> ADP [cytosol] + Glycine betaine [cytosol] + H+ [cytosol] + Phosphate [cytosol]
   Genes: WP_038545852.1 and WP_038545854.1 and WP_081803744.1

36. Glycine betaine transport via proton symport, reversible
   Glycine betaine [extracellular space] + H+ [extracellular space] <-> Glycine betaine [cytosol] + H+ [cytosol]
   Genes: WP_038551433.1 or WP_038551679.1 or WP_052540018.1

37. Hexadecanoate transport via proton symport
   H+ [periplasm] + Hexadecanoate (n-C16:0) [periplasm] -> H+ [cytosol] + Hexadecanoate (n-C16:0) [cytosol]
   Genes: WP_038550414.1

38. Hexanesulfonate transport via ABC system
   ATP [cytosol] + H2O [cytosol] + Hexanesulfonate [extracellular space] -> ADP [cytosol] + H+ [cytosol] + Phosphate [cytosol] + Hexanesulfonate [cytosol]

39. Mercury transport
   Hg2+ [extracellular space] <-> Hg2+ [cytosol]
   Genes: WP_038550630.1

40. L histidine reversible transport via proton symport
   H+ [extracellular space] + L-Histidine [extracellular space] <-> H+ [cytosol] + L-Histidine [cytosol]
   Genes: WP_081804059.1

41. Isocitrate transport in via Mg complex
   H+ [extracellular space] + Magnesium [extracellular space] + Isocitrate [extracellular space] -> H+ [cytosol] + Isocitrate [cytosol] + Magnesium [cytosol]
   Genes: WP_038549266.1

42. L isoleucine reversible transport via proton symport
   H+ [extracellular space] + L-Isoleucine [extracellular space] <-> H+ [cytosol] + L-Isoleucine [cytosol]
   Genes: WP_081803822.1

43. Inositol transport in via proton symport
   H+ [extracellular space] + Myo-Inositol [extracellular space] <-> H+ [cytosol] + Myo-Inositol [cytosol]
   Genes: WP_038545256.1

44. Isethionate transport via ABC system
   ATP [cytosol] + H2O [cytosol] + Isethionate [extracellular space] -> ADP [cytosol] + H+ [cytosol] + Phosphate [cytosol] + Isethionate [cytosol]

45. L leucine reversible transport via proton symport
   H+ [extracellular space] + L-Leucine [extracellular space] <-> H+ [cytosol] + L-Leucine [cytosol]
   Genes: WP_081803822.1

46. L LACt3
   L-Lactate [cytosol] + H+ [extracellular space] -> H+ [cytosol] + L-Lactate [extracellular space]
   Genes: WP_038551536.1

47. Laminoribiose transport via ABC-transporter
   ATP [cytosol] + H2O [cytosol] + Laminaribiose [extracellular space] -> ADP [cytosol] + H+ [cytosol] + Phosphate [cytosol] + Laminaribiose [cytosol]

48. L lysine transport out via proton antiport reversible
   L-Lysine [cytosol] + H+ [extracellular space] -> H+ [cytosol] + L-Lysine [extracellular space]
   Genes: WP_038547259.1

49. L malate reversible transport via proton symport
   H+ [extracellular space] + L-Malate [extracellular space] <-> H+ [cytosol] + L-Malate [cytosol]
   Genes: WP_038550055.1 or WP_081803817.1

50. Na+/malate symporter
   L-Malate [extracellular space] + Sodium [extracellular space] -> L-Malate [periplasm] + Sodium [periplasm]

51. Maltose transport via ABC system, EC 3.6.3.19
   ATP [cytosol] + H2O [cytosol] + Maltose [extracellular space] -> ADP [cytosol] + H+ [cytosol] + Maltose [cytosol] + Phosphate [cytosol]
   Genes: WP_038549374.1 and WP_038551337.1 and WP_052539665.1

52. MALTHPabc
   ATP [cytosol] + H2O [cytosol] + Maltoheptaose [extracellular space] -> ADP [cytosol] + H+ [cytosol] + Maltoheptaose [cytosol] + Phosphate [cytosol]
   Genes: WP_038549374.1 and WP_038551337.1 and WP_052539665.1

53. D-mannose transport via PEP:Pyr PTS
   Phosphoenolpyruvate [cytosol] + D-Mannose [extracellular space] -> D-Mannose 6-phosphate [cytosol] + Pyruvate [cytosol]
   Genes: WP_038550226.1

54. L-methionine transport via ABC system
   ATP [cytosol] + H2O [cytosol] + L-Methionine [extracellular space] -> ADP [cytosol] + H+ [cytosol] + L-Methionine [cytosol] + Phosphate [cytosol]
   Genes: WP_038546515.1 and WP_038546516.1 and WP_081804017.1

55. Magnesium transport in/out via permease (no H+)
   Magnesium [extracellular space] -> Magnesium [cytosol]
   Genes: WP_038546459.1 or WP_038547668.1 or WP_052539770.1

56. Manganese transport in via proton symport
   H+ [extracellular space] + Mn2+ [extracellular space] -> H+ [cytosol] + Mn2+ [cytosol]
   Genes: WP_052539555.1

57. O-antigen unit (O5) translocase
   H+ [periplasm] + Undecaprenyl diphosphate galactose-rhamnose-mannose-abequose-acetyl [cytosol] -> H+ [cytosol] + Undecaprenyl diphosphate galactose-rhamnose-mannose-abequose-acetyl [periplasm]

58. O-antigen unit (O5) translocase
   Undecaprenyl diphosphate galactose-rhamnose-mannose-abequose-acetyl [periplasm] -> Undecaprenyl diphosphate galactose-rhamnose-mannose-abequose-acetyl [extracellular space]

59. Octadecanoate transport via proton symport
   H+ [extracellular space] + Octadecanoate (n-C18:0) [extracellular space] -> H+ [cytosol] + Octadecanoate (n-C18:0) [cytosol]

60. Octadecenoate transport via proton symport
   H+ [periplasm] + Octadecenoate (n-C18:1) [periplasm] -> H+ [cytosol] + Octadecenoate (n-C18:1) [cytosol]

61. Pdima translocase
   Phthiocerol dimycocerosate A (Mtb) [cytosol] -> Phthiocerol dimycocerosate A (Mtb) [extracellular space]

62. Phosphate transport via ABC system, EC 3.6.3.27
   ATP [cytosol] + H2O [cytosol] + Phosphate [extracellular space] -> ADP [cytosol] + H+ [cytosol] + 2 Phosphate [cytosol]
   Genes: WP_038550043.1

63. Phosphate transport in/out via three Na+ symporter
   3 Sodium [extracellular space] + Phosphate [extracellular space] -> 3 Sodium [cytosol] + Phosphate [cytosol]
   Genes: WP_081803764.1

64. L-proline transport via ABC system
   ATP [cytosol] + H2O [cytosol] + L-Proline [extracellular space] -> ADP [cytosol] + H+ [cytosol] + Phosphate [cytosol] + L-Proline [cytosol]
   Genes: WP_038545852.1 and WP_038545854.1 and WP_081803744.1

65. Raffinose transport in via proton symport
   H+ [extracellular space] + Raffinose [extracellular space] -> H+ [cytosol] + Raffinose [cytosol]

66. D-ribose transport via ABC system, EC 3.6.3.17
   ATP [cytosol] + H2O [cytosol] + D-Ribose [extracellular space] -> ADP [cytosol] + H+ [cytosol] + Phosphate [cytosol] + D-Ribose [cytosol]
   Genes: WP_038549374.1 and WP_038551337.1 and WP_052539665.1

67. Nicotinamide riboside transport into periplasm
   N Ribosylnicotinamide C11H15N2O5 [extracellular space] -> N Ribosylnicotinamide C11H15N2O5 [periplasm]

68. Nicotinamide riboside transport
   N Ribosylnicotinamide C11H15N2O5 [periplasm] -> N Ribosylnicotinamide C11H15N2O5 [cytosol]
   Genes: WP_038546910.1

69. SKMt2
   H+ [extracellular space] + Shikimate [extracellular space] <-> H+ [cytosol] + Shikimate [cytosol]
   Genes: WP_081803853.1

70. Sulfate transport in via proton symport
   H+ [extracellular space] + Sulfate [extracellular space] -> H+ [cytosol] + Sulfate [cytosol]
   Genes: WP_038550360.1

71. Spermidine transport via ABC system, EC 3.6.3.31
   ATP [cytosol] + H2O [cytosol] + Spermidine [extracellular space] -> ADP [cytosol] + H+ [cytosol] + Phosphate [cytosol] + Spermidine [cytosol]

72. Sulfur diffusion
   Sulfur [extracellular space] <-> Sulfur [cytosol]
   Genes: none (spontaneous)

73. Sulfoacetate transport via ABC system
   ATP [cytosol] + H2O [cytosol] + Sulfoacetate [extracellular space] -> ADP [cytosol] + H+ [cytosol] + Phosphate [cytosol] + Sulfoacetate [cytosol]

74. Sulfate transport via ABC system, EC 3.6.3.25
   ATP [cytosol] + H2O [cytosol] + Sulfate [extracellular space] -> ADP [cytosol] + H+ [cytosol] + Phosphate [cytosol] + Sulfate [cytosol]
   Genes: WP_038546537.1 and WP_038546540.1 and WP_038546542.1 and WP_081804021.1

75. Tartrate/succinate antiporter
   Succinate [cytosol] + L-tartrate [extracellular space] <-> L-tartrate [cytosol] + Succinate [extracellular space]
   Genes: WP_081803752.1

76. Taurine transport via ABC system, EC 3.6.3.36
   ATP [cytosol] + H2O [cytosol] + Taurine [extracellular space] -> ADP [cytosol] + H+ [cytosol] + Phosphate [cytosol] + Taurine [cytosol]
   Genes: WP_038544848.1 and WP_038544851.1 and WP_052539446.1

77. L threonine reversible transport via proton symport
   H+ [extracellular space] + L-Threonine [extracellular space] <-> H+ [cytosol] + L-Threonine [cytosol]
   Genes: WP_052540963.1

78. Trehalose  transport via ABC system
   ATP [cytosol] + H2O [cytosol] + Trehalose [extracellular space] -> ADP [cytosol] + H+ [cytosol] + Phosphate [cytosol] + Trehalose [cytosol]
   Genes: WP_038549374.1 and WP_038551337.1 and WP_052539665.1

79. Thiosulfate transport via ABC system, EC 3.6.3.25
   ATP [cytosol] + H2O [cytosol] + Thiosulfate [extracellular space] -> ADP [cytosol] + H+ [cytosol] + Phosphate [cytosol] + Thiosulfate [cytosol]
   Genes: WP_038546537.1 and WP_038546540.1 and WP_038546542.1 and WP_081804021.1

80. Uracil transport in via proton symport
   H+ [extracellular space] + Uracil [extracellular space] -> H+ [cytosol] + Uracil [cytosol]
   Genes: WP_038549507.1 or WP_081803829.1

81. Urate permease
   H+ [extracellular space] + Urate [extracellular space] <-> H+ [cytosol] + Urate [cytosol]
   Genes: WP_052539452.1

82. L valine reversible transport via proton symport
   H+ [extracellular space] + L-Valine [extracellular space] <-> H+ [cytosol] + L-Valine [cytosol]
   Genes: WP_081803822.1

83. Xanthine transport in via proton symport
   H+ [extracellular space] + Xanthine [extracellular space] -> H+ [cytosol] + Xanthine [cytosol]
   Genes: WP_052539452.1

84. Xylotriose ABC transport
   ATP [cytosol] + H2O [cytosol] + Xylotriose [extracellular space] -> ADP [cytosol] + H+ [cytosol] + Phosphate [cytosol] + Xylotriose [cytosol]

85. D-xylose transport via ABC system
   ATP [cytosol] + H2O [cytosol] + D-Xylose [extracellular space] -> ADP [cytosol] + H+ [cytosol] + Phosphate [cytosol] + D-Xylose [cytosol]
   Genes: WP_038549374.1 and WP_038551337.1 and WP_052539665.1

86. Xylobiose ABC transport
   ATP [cytosol] + H2O [cytosol] + Xylobiose [extracellular space] -> ADP [cytosol] + H+ [cytosol] + Phosphate [cytosol] + Xylobiose [cytosol]

87. D-xylose transport in via proton symport
   H+ [extracellular space] + D-Xylose [extracellular space] -> H+ [cytosol] + D-Xylose [cytosol]
   Genes: WP_038551075.1

88. Calcium efflux  via ABC system, EC 3.6.3, 3.6.3.8
   ATP [cytosol] + Calcium [cytosol] + H2O [cytosol] -> ADP [cytosol] + H+ [cytosol] + Phosphate [cytosol] + Calcium [extracellular space]
   Genes: WP_052540149.1

89. Calcium transport inout via proton antiporter
   Calcium [cytosol] + H+ [extracellular space] <-> H+ [cytosol] + Calcium [extracellular space]
   Genes: WP_038547099.1

90. Citrate transport in via Ca complex
   Calcium [extracellular space] + Citrate [extracellular space] + H+ [extracellular space] -> Calcium [cytosol] + Citrate [cytosol] + H+ [cytosol]
   Genes: WP_038548158.1 or WP_038549266.1

91. Citrate transport in via Co complex
   Citrate [extracellular space] + Co2+ [extracellular space] + H+ [extracellular space] -> Citrate [cytosol] + Co2+ [cytosol] + H+ [cytosol]
   Genes: WP_038549266.1

92. Cobalt (Co+2) transport via diffusion (extracellular to cytoplasm)
   Co2+ [cytosol] <-> Co2+ [extracellular space]
   Genes: WP_052539770.1

93. Citrate transport in via Zn complex
   Citrate [extracellular space] + H+ [extracellular space] + Zinc [extracellular space] -> Citrate [cytosol] + H+ [cytosol] + Zinc [cytosol]
   Genes: WP_038549266.1

94. Zinc transport out via antiport
   Zinc [cytosol] + H+ [extracellular space] + Potassium [extracellular space] -> H+ [cytosol] + Potassium [cytosol] + Zinc [extracellular space]
   Genes: WP_052539819.1

95. Copper transport via ABC system, EC 3.6.3.4
   ATP [cytosol] + H2O [cytosol] + Cu2+ [extracellular space] -> ADP [cytosol] + Cu2+ [cytosol] + H+ [cytosol] + Phosphate [cytosol]
   Genes: WP_038550631.1

96. Copper export via ATPase, EC 3.6.3.4
   ATP [cytosol] + Cu2+ [cytosol] + H2O [cytosol] -> ADP [cytosol] + H+ [cytosol] + Phosphate [cytosol] + Cu2+ [extracellular space]
   Genes: WP_038548996.1 or WP_038550631.1

97. Nitrite transport in via proton symport, reversible
   H+ [extracellular space] + Nitrite [extracellular space] <-> H+ [cytosol] + Nitrite [cytosol]
   Genes: WP_052539620.1

98. Nitrate transport in via nitrite antiport
   Nitrite [cytosol] + Nitrate [extracellular space] -> Nitrate [cytosol] + Nitrite [extracellular space]
   Genes: WP_081803752.1

Subsystem: Transport